Organism: Pseudanabaena biceps PCC 7429. Proteins placed by automatic annotation (unreviewed entries).

Sub-pathway: pyridoxal 5'-phosphate from pyridoxine 5'-phosphate
Step 1 of 1: pyridoxal 5'-phosphate synthase (EC 1.4.3.5). Genes: pdxH (Pse7429DRAFT_2306, L8MZ05)
  pyridoxine 5'-phosphate + O2 = pyridoxal 5'-phosphate + H2O2 [RHEA:15149]
  pyridoxamine 5'-phosphate + O2 + H2O = pyridoxal 5'-phosphate + H2O2 + NH4(+) [RHEA:15817]

Pathway: pyridoxal 5'-phosphate salvage (cofactor metabolism) in Pseudanabaena biceps PCC 7429.
